Organism: Microsporum canis CBS 113480. Proteins placed by automatic annotation (unreviewed entries).

Sub-pathway: L-glutamate 5-semialdehyde from L-glutamate
Step 2 of 2: glutamate-5-semialdehyde dehydrogenase (EC 1.2.1.41). Genes: MCYG_01370 (C5FF98)
  L-glutamate 5-semialdehyde + phosphate + NADP(+) = L-glutamyl 5-phosphate + NADPH + H(+) [RHEA:19541]

Sub-pathway: L-glutamate 5-semialdehyde from L-ornithine
Step 1 of 1: ornithine aminotransferase (EC 2.6.1.13). Genes: MCYG_02129 (C5FIP1)
  a 2-oxocarboxylate + L-ornithine = L-glutamate 5-semialdehyde + an L-alpha-amino acid [RHEA:13877]

Pathway: L-proline biosynthesis (amino-acid biosynthesis) in Microsporum canis CBS 113480.
